Gut microbiome atlas model msp_0834: Reactions with no subsystem (part 1 of 3)
Organism: unclassified Dialister (metagenomic species pangenome msp_0834)
416 reactions.

- 2 Melitose ⇌ Sucrose + 1F-alpha-D-Galactosylraffinose in the cytosol. Raffinose:raffinose alpha-D-galactosyltransferase (EC 2.4.1.166), no gene assigned.
- Phosphate + PPi → H2O + Triphosphate in the cytosol. Triphosphate phosphohydrolase (EC 3.6.1.25, 3.6.1.1), no gene assigned.
- ADP + H+ + Triphosphate → ATP + PPi in the cytosol. ATP:polyphosphate phosphotransferase (EC 2.7.4.1), no gene assigned.
- AMP + H+ + Triphosphate ⇌ ADP + PPi in the cytosol. adenylate kinase (Inorganic triphosphate) (EC 2.7.4.3), no gene assigned.
- H2O + Adenosine 3-5-bisphosphate → Phosphate + AMP + H+ in the cytosol. Adenosine 3',5'-bisphosphate 3'(2')-phosphohydrolase (EC 3.1.3.7), no gene assigned.
- NH3 + S-Inosyl-L-homocysteine → H2O + S-Adenosyl-homocysteine + H+ in the cytosol. S-Adenosyl-L-homocysteine aminohydrolase (EC 3.5.4.28), no gene assigned.
- 2 S-Adenosyl-L-methionine + 2 H+ + Uroporphyrin III ⇌ 2 S-Adenosyl-homocysteine + Sirohydrochlorin in the cytosol. S-Adenosyl-L-methionine:uroporphyrin-III C-methyltransferase (EC 2.1.1.107), no gene assigned.
- S-Adenosyl-L-methionine + Cobalt-precorrin 2 ⇌ S-Adenosyl-homocysteine + H+ + Cobalt-precorrin 3 in the cytosol. S-adenosyl-L-methionine:cobalt-factor-II C20-methyltransferase (EC 2.1.1.151), no gene assigned.
- 2 S-Adenosyl-L-methionine + Cobalt-precorrin 6B ⇌ CO2 + 2 S-Adenosyl-homocysteine + H+ + Cobalt-precorrin 8 in the cytosol. precorrin-6Y C5,15-methyltransferase (decarboxylating) (EC 2.1.1.132), no gene assigned.
- 2 S-Adenosyl-L-methionine + UroporphyrinogenIII ⇌ 2 S-Adenosyl-homocysteine + 4 H+ + Sirohydrochlorin in the cytosol. uroporphyrinogen methyltransferase (EC 2.1.1.107), no gene assigned.
- Fe2+ + Sirohydrochlorin ⇌ 2 H+ + Siroheme in the cytosol. sirohydrochlorin ferrochelatase, no gene assigned.
- 54.613 H2O + 59.98 ATP + 0.001787 NAD + 4.5e-05 NADH + 0.000335 NADPH + 0.000112 NADP + 0.000168 CoA + 0.01128 NH3 + 0.000223 FAD + 0.000223 Pyridoxal phosphate + 0.000223 S-Adenosyl-L-methionine + 0.000279 Acetyl-CoA + 0.2557 L-Glutamate + 0.000223 Heme + 0.003008 Mn2+ + 0.5953 Glycine + 0.003008 Zn2+ + 0.4991 L-Alanine + 0.2091 GTP + 0.3334 L-Lysine + 0.2342 L-Aspartate + 0.000223 GSH + 0.00376 Sulfate + 0.2874 L-Arginine + 0.1298 CTP + 0.2557 L-Glutamine + 0.2097 L-Serine + 0.000223 TPP + 0.003008 Cu2+ + 0.1493 L-Methionine + 0.1401 UTP + 0.004512 Ca2+ + 0.05523 L-Tryptophan + 0.18 L-Phenylalanine + 0.134 L-Tyrosine + 3.1e-05 Malonyl-CoA + 9.8e-05 Succinyl-CoA + 0.08899 L-Cysteine + 0.000223 Tetrahydrofolate + 0.004512 Cl- + 0.4378 L-Leucine + 0.02481 dATP + 0.03327 Putrescine + 0.0921 L-Histidine + 0.000223 5-10-Methylenetetrahydrofolate + 0.2148 L-Proline + 0.2342 L-Asparagine + 0.003008 Co2+ + 0.4119 L-Valine + 0.2465 L-Threonine + 0.000223 10-Formyltetrahydrofolate + 0.000223 Chorismate + 0.000223 Riboflavin + 0.02561 dGTP + 0.007519 Mg + 0.006744 Spermidine + 0.2823 L-Isoleucine + 0.000223 5-Methyltetrahydrofolate + 0.02561 dCTP + 0.02481 TTP + 0.000223 Siroheme + 5.5e-05 Bactoprenyl diphosphate + 0.006767 Fe2+ + 0.006767 fe3 + 0.001345 two linked disacharide tripeptide murein units (uncrosslinked, middle of chain) + 0.000605 two disacharide linked murein units, tripeptide crosslinked tetrapeptide (A2pm->D-ala) (middle of chain) + 0.005381 two linked disacharide tetrapeptide murein units (uncrosslinked, middle of chain) + 0.005448 two disacharide linked murein units, tetrapeptide corsslinked tetrapeptide (A2pm->D-ala) (middle of chain) + 0.000673 three disacharide linked murein units (tetrapeptide crosslinked tetrapeptide (A2pm->D-ala) & tetrapeptide corsslinked tetrapeptide (A2pm->D-ala)) (middle of chain) → 59.81 ADP + 58.8062 Phosphate + 0.7498 PPi + 59.81 H+ + Biomass in the cytosol. Biomass_Bacteria, no gene assigned.
- CoA + 2-Amino-acetoacetate → Acetyl-CoA + Glycine in the cytosol. Acetyl-CoA:glycine C-acetyltransferase (EC 2.3.1.29), no gene assigned.
- Acetyl-CoA + Maltose → CoA + Acetyl-maltose in the cytosol. Acetyl-CoA:maltose O-acetyltransferase (EC 2.3.1.79), no gene assigned.
- Acetyl-CoA + Chloramphenicol → CoA + Chloramphenicol 3-acetate in the cytosol. Acetyl-CoA:chloramphenicol O3-acetyltransferase (EC 2.3.1.28), no gene assigned.
- Acetyl-CoA + beta-D-Galactoside → CoA + 6-Acetyl-beta-D-galactoside in the cytosol. Acyl-CoA:beta-D-galactoside 6-acetyltransferase (EC 2.3.1.18), no gene assigned.
- Acetyl-CoA + D-Glucose → CoA + 6-Acetyl-D-glucose in the cytosol. D-glucose O-acetyltransferase (EC 2.3.1.79), no gene assigned.
- Acetyl-CoA + Histone-L-lysine → CoA + Acetylhistone in the cytosol. Acetyl-CoA:histone acetyltransferase (EC 2.3.1.48), no gene assigned.
- Acetyl-CoA + Phosphinothricin ⇌ CoA + N-Acetylphinothricin in the cytosol. acetyl-CoA:phosphinothricin N-acetyltransferase (EC 2.3.1.183), no gene assigned.
- Glycine + H+ + Lipoamide ⇌ CO2 + S-aminomethyldihydrolipoamide in the cytosol. glycine-cleavage complex (lipoamide), mitochondrial (EC 1.4.4.2), no gene assigned.
- Tetrahydrofolate + S-aminomethyldihydrolipoamide ⇌ NH3 + 5-10-Methylenetetrahydrofolate + Dihydrolipoamide in the cytosol. glycine-cleavage system (lipoamide) irreversible, mitochondrial (EC 2.1.2.10), no gene assigned.
- 5-10-Methylenetetrahydrofolate + FADH2 ⇌ FAD + 5-Methyltetrahydrofolate in the cytosol. 5-Methyltetrahyfrofolate:(acceptor) oxidoreductase (EC 1.5.1.20, 1.7.99.5), no gene assigned.
- 5-10-Methylenetetrahydrofolate + FADH2 + tRNA UpsiC → FAD + Tetrahydrofolate + tRNA TpsiC in the cytosol. 5,10-Methylenetetrahydrofolate:tRNA-UpsiC (EC 2.1.1.74), no gene assigned.
- NAD + Tetrahydrofolate → NADH + 3 H+ + Folate in the cytosol. 5,6,7,8-Tetrahydrofolate:NAD+ oxidoreductase (EC 1.5.1.3), no gene assigned.
- NADP + Tetrahydrofolate → NADPH + 3 H+ + Folate in the cytosol. 5,6,7,8-Tetrahydrofolate:NADP+ oxidoreductase (EC 1.5.1.3), no gene assigned.
- 5-10-Methylenetetrahydrofolate + dUMP + FMNH2 ⇌ FMN + Tetrahydrofolate + dTMP in the cytosol. TMDSf (EC 2.1.1.45), no gene assigned.
- CoA + Pyruvate + FMN + H+ → CO2 + Acetyl-CoA + FMNH2 in the cytosol. PDH2 (EC 1.2.7.1), no gene assigned.
- NAD + Dihydrolipoamide ⇌ NADH + H+ + Lipoamide in the cytosol. Dihydrolipoamide:NAD+ oxidoreductase (EC 1.8.1.4), no gene assigned.
- Glycine + H+ + L-Cysteine + D-Xylulose5-phosphate + O-Acetyl-L-homoserine → 3 H2O + CO2 + NH3 + Pyruvate + Acetate + GABA + 4-Methyl-5--2-phosphoethyl-thiazole in the cytosol. thiazole phosphate synthesis (xylulose 5-phosphate), yeast-specific, no gene assigned.
- H2O + Cystathionine ⇌ NH3 + Pyruvate + Homocysteine in the cytosol. Cystathionine L-homocysteine-lyase (deaminating) (EC 4.4.1.8), no gene assigned.
- TPP + ALCTT ⇌ Pyruvate + 2-Hydroxyethyl-ThPP in the cytosol. 2-Acetolactate pyruvate-lyase (carboxylating) (EC 2.2.1.6), no gene assigned.
- NADH + Pyruvate + H+ + L-Norvaline → H2O + NAD + (2S)-2-{[1-(R)-Carboxyethyl]amino}pentanoate in the cytosol. (2S)-2-{[1-(R)-carboxyethyl]amino}pentanoate dehydrogenase (NAD+, (EC 1.5.1.28), no gene assigned.
- CoA + Pyruvate + Oxidizedferredoxin → CO2 + Acetyl-CoA + H+ + Reducedferredoxin in the cytosol. rxn05938 (EC 1.2.7.1), no gene assigned.
- 2 L-Glutamate + Oxidizedferredoxin ⇌ 2-Oxoglutarate + L-Glutamine + 2 H+ + Reducedferredoxin in the cytosol. L-Glutamate:ferredoxin oxidoreductase (transaminating) (EC 1.4.7.1), no gene assigned.
- 2-Oxoglutarate + 4-Hydroxy-L-glutamate ⇌ L-Glutamate + 4-Hydroxy-2-oxoglutarate in the cytosol. 4-Hydroxy-L-glutamate:2-oxoglutarate aminotransferase (EC 2.6.1.23, 2.6.1.1), no gene assigned.
- ATP + L-Glutamate + 10-Formyltetrahydrofolate → ADP + Phosphate + H+ + 10-Formyl-THF-L-glutamate in the cytosol. 10-Formyltetrahydrofolate:L-glutamate ligase (ADP-forming) (EC 6.3.2.12, 6.3.2.17), no gene assigned.
- ATP + L-Glutamate + 10-Formyl-THF-L-glutamate → ADP + Phosphate + H+ + 10-Formyl-THF-polyglutamate in the cytosol. 10-Formyltetrahydrofolyl L-glutamate:L-glutamate gamma-ligase (EC 6.3.2.17), no gene assigned.
- L-Glutamate + Aromatic oxo acid → 2-Oxoglutarate + 3 H+ + Aromatic amino acid in the cytosol. Aromatic-amino-acid:2-oxoglutarate aminotransferase (EC 2.6.1.57), no gene assigned.
- CO2 + H+ + Succinyl-CoA + Reducedferredoxin ⇌ CoA + 2-Oxoglutarate + Oxidizedferredoxin in the cytosol. 2-oxoglutarate synthase (rev) (EC 1.2.7.3), no gene assigned.
- NADH + 2-Oxoglutarate + H+ → NAD + 2-Hydroxyglutarate in the cytosol. rxn11732 (EC 1.1.1.95), no gene assigned.
- 2-Oxoglutarate + D-Lysine ⇌ L-Glutamate + 2-Oxo-6-aminocaproate in the cytosol. D-Lysine:2-oxoglutarate aminotransferase (EC 2.6.1.21), no gene assigned.
- CoA + 2-Oxobutyrate + Oxidizedferredoxin ⇌ CO2 + H+ + Propionyl-CoA + Reducedferredoxin in the cytosol. 2-oxobutanoate:ferredoxin 2-oxidoreductase (CoA-propionylating) (EC 1.2.7.1, 1.2.7.2), no gene assigned.
- Pyruvate + H+ + Protein N-pros-phosphohistidine → Phosphoenolpyruvate + Protein histidine in the cytosol. Phosphoenolpyruvate:protein-L-histidine N-pros-phosphotransferase (EC 2.7.3.9), no gene assigned.
- Pyruvate + TTP ⇌ Phosphoenolpyruvate + dTDP in the cytosol. rxn90005 (EC 2.7.1.40), no gene assigned.
- 2-Oxobutyrate + 2-Hydroxyethyl-ThPP → TPP + 2-Aceto-2-hydroxybutanoate in the cytosol. (S)-2-Aceto-2-hydroxybutanoate pyruvate-lyase (carboxylating) (EC 2.2.1.6), no gene assigned.
- TPP + D-Xylulose5-phosphate ⇌ Glyceraldehyde3-phosphate + 2-(1,2-Dihydroxyethyl)-TPP in the cytosol. D-xylulose-5-phosphate:thiamin diphosphate (EC 2.2.1.1, 2.2.1.3), no gene assigned.
- TPP + Sedoheptulose7-phosphate ⇌ ribose-5-phosphate + 2-(1,2-Dihydroxyethyl)-TPP in the cytosol. D-Sedoheptulose-7-phosphate:thiamin diphosphate (EC 2.2.1.1), no gene assigned.
- Selenocysteine + O-Acetylhomoserine ⇌ Acetate + H+ + Selenocystathionine in the cytosol. O-Acetylhomoserine succinate-lyase (adding cysteine) (EC 2.5.1.48), no gene assigned.
- ATP + Acetate + H+ + Citrate (pro-3S)-lyase (thiol form) ⇌ PPi + AMP + Citrate (pro-3S)-lyase (acetyl form) in the cytosol. Acetate:citrate-(pro-3S)-lyase(thiol-form) ligase (AMP-forming) (EC 6.2.1.22), no gene assigned.
- Malonate + Acetyl-ACP ⇌ Acetate + Malonyl-acyl-carrierprotein- in the cytosol. acetyl-[acyl-carrier-protein]: malonateS-[acyl-carrier-protein]transferase (EC 2.3.1.187), no gene assigned.
- H2O + Selenocystathionine ⇌ NH3 + 2-Oxobutyrate + Selenocysteine in the cytosol. Selenocystathionine Lysteine-lyase (deaminating) (EC 4.4.1.1), no gene assigned.
- ATP + D-Fructose → ADP + D-fructose-6-phosphate in the cytosol. ATP:D-fructose 6-phosphotransferase (EC 2.7.1.1, 2.7.1.4), no gene assigned.
- CTP + D-fructose-6-phosphate → CDP + D-fructose-1,6-bisphosphate in the cytosol. CTP:D-fructose-6-phosphate 1-phosphotransferase (EC 2.7.1.11), no gene assigned.
- UTP + D-fructose-6-phosphate → UDP + D-fructose-1,6-bisphosphate in the cytosol. UTP:D-fructose-6-phosphate 1-phosphotransferase (EC 2.7.1.11), no gene assigned.
- ITP + D-fructose-6-phosphate → IDP + D-fructose-1,6-bisphosphate in the cytosol. ITP:D-fructose-6-phosphate 1-phosphotransferase (EC 2.7.1.11), no gene assigned.
- AMP + ITP ⇌ ADP + IDP in the cytosol. adentylate kinase (ITP) (EC 2.7.4.3), no gene assigned.
- D-glucose-6-phosphate ⇌ D-fructose-6-phosphate in the cytosol. D-Glucose-6-phosphate ketol-isomerase (EC 5.3.1.9), no gene assigned.
- H2O + cellobiose 6-phoshate → D-Glucose + D-glucose-6-phosphate in the cytosol. 6-Phospho-beta-D-glucosyl-(1,4)-D-gluxose glucohydrolase (EC 3.2.1.86), no gene assigned.
- H2O + Glycerophosphodiester → Alcohol + Glycerol-3-phosphate in the cytosol. Glycerophosphodiester glycerophosphohydrolase (EC 3.1.4.46), no gene assigned.
- H2O + Alcohol + R-S-S-R → 2 RSH + ROOH in the cytosol. thiol-containing-reductant:hydroperoxide oxidoreductase (EC 1.11.1.15), no gene assigned.
- 2 RSH + ROOH ⇌ H2O + ROH + R-S-S-R in the cytosol. thiol-containing-reductant:hydroperoxide oxidoreductase (EC 1.11.1.15), no gene assigned.
- Glycerol-3-phosphate + 0.1 Palmitoyl-CoA + 0.03 strcoa + 0.03 Myristoyl-CoA + 0.07 fa11coa + 0.17 fa12coa + 0.01 fa1coa + 0.2 fa3coa + 0.34 fa4coa + 0.05 fa6coa ⇌ CoA + 0.01 1ag3p_BS in the cytosol. G3POA_BS (EC 2.3.1.15), no gene assigned.
- Glycerol-3-phosphate + 0.1 Palmitoyl-CoA + 0.03 strcoa + 0.03 Myristoyl-CoA + 0.07 Iso-C17:0 CoA + 0.17 Anteiso-C17:0 CoA + 0.01 Iso-C14:0 CoA + 0.2 Iso-C15:0 CoA + 0.34 Anteiso-C15:0 CoA + 0.05 Iso-C16:0 CoA ⇌ CoA + 0.01 1ag3p_BS in the cytosol. glycerol-3-phosphate O-acyltransferase (EC 2.3.1.15), no gene assigned.
- Glycerol-3-phosphate + Dodecanoyl-ACP → ACP + 1-dodecanoyl-sn-glycerol 3-phosphate in the cytosol. glycerol-3-phosphate acyltransferase (C12:0) (EC 2.3.1.15), no gene assigned.
- Tetradecenoyl-ACP + 1-tetradec-7-enoyl-sn-glycerol 3-phosphate ⇌ ACP + 1,2-ditetradec-7-enoyl-sn-glycerol 3-phosphate in the cytosol. 1-tetradec-7-enoyl-sn-glycerol 3-phosphate O-acyltransferase (n-C14:1) (EC 2.3.1.51), no gene assigned.
- Octadecenoyl-ACP + 1-octadec-11-enoyl-sn-glycerol 3-phosphate ⇌ ACP + 1,2-dioctadec-11-enoyl-sn-glycerol 3-phosphate in the cytosol. 1-octadec-7-enoyl-sn-glycerol 3-phosphate O-acyltransferase (n-C18:1) (EC 2.3.1.51), no gene assigned.
- Glycerol-3-phosphate + Tetradecenoyl-ACP ⇌ ACP + 1-tetradec-7-enoyl-sn-glycerol 3-phosphate in the cytosol. glycerol-3-phosphate acyltransferase (C14:1) (EC 2.3.1.15), no gene assigned.
- Glycerol-3-phosphate + Octadecenoyl-ACP ⇌ ACP + 1-octadec-11-enoyl-sn-glycerol 3-phosphate in the cytosol. glycerol-3-phosphate acyltransferase (C18:1) (EC 2.3.1.15), no gene assigned.
- H2O + 1-octadec-11-enoyl-sn-glycerol 3-phosphate → H+ + Glycerol-3-phosphate + octadecenoate in the cytosol. Lysophospholipase L1 (2-acylglycerophosphotidate, n-C18:1) (periplasm) (EC 3.1.1.5), no gene assigned.
- Glycerol-3-phosphate + Myristoyl-ACP → ACP + 1-tetradecanoyl-sn-glycerol 3-phosphate in the cytosol. glycerol-3-phosphate acyltransferase (C14:0) (EC 2.3.1.15), no gene assigned.
- Myristoyl-ACP + 1-tetradecanoyl-sn-glycerol 3-phosphate → ACP + 1,2-ditetradecanoyl-sn-glycerol 3-phosphate in the cytosol. 1-tetradecanoyl-sn-glycerol 3-phosphate O-acyltransferase (n-C14:0) (EC 2.3.1.51), no gene assigned.
- CTP + 1,2-ditetradecanoyl-sn-glycerol 3-phosphate ⇌ PPi + CDP-1,2-ditetradecanoylglycerol in the cytosol. CDP-diacylglycerol synthetase (n-C14:0) (EC 2.7.7.41), no gene assigned.
- L-Serine + CDP-1,2-ditetradecanoylglycerol → CMP + H+ + phosphatidylserine ditetradecanoyl in the cytosol. Phosphatidylserine syntase (n-C14:0) (EC 2.7.8.8), no gene assigned.
- 2 H+ + phosphatidylserine ditetradecanoyl ⇌ CO2 + phosphatidylethanolamine ditetradecanoyl in the cytosol. Phosphatidylserine decarboxylase (n-C14:0) (EC 4.1.1.65), no gene assigned.
- H2O + 1,2-ditetradecanoyl-sn-glycerol 3-phosphate → Phosphate + H+ + 1,2-Diacyl-sn-glycerol ditetradecanoyl in the cytosol. Phosphatidate phosphatase (n-C14:0) (EC 3.1.3.4), no gene assigned.
- ATP + 1,2-Diacyl-sn-glycerol ditetradecanoyl → ADP + 1,2-ditetradecanoyl-sn-glycerol 3-phosphate in the cytosol. diacylglycerol kinase (n-C14:0) (EC 2.7.1.107), no gene assigned.
- H2O + 1-tetradecanoyl-sn-glycerol 3-phosphate → H+ + Glycerol-3-phosphate + Myristic acid in the cytosol. Lysophospholipase L1 (2-acylglycerophosphotidate, n-C14:0) (periplasm) (EC 3.1.1.5), no gene assigned.
- Glycerol-3-phosphate + Palmitoyl-ACP → ACP + 1-hexadecanoyl-sn-glycerol 3-phosphate in the cytosol. glycerol-3-phosphate acyltransferase (C16:0) (EC 2.3.1.15), no gene assigned.
- Palmitoyl-ACP + 1-hexadecanoyl-sn-glycerol 3-phosphate → ACP + 1,2-dihexadecanoyl-sn-glycerol 3-phosphate in the cytosol. 1-hexadecanoyl-sn-glycerol 3-phosphate O-acyltransferase (n-C16:0) (EC 2.3.1.51), no gene assigned.
- CTP + 1,2-dihexadecanoyl-sn-glycerol 3-phosphate ⇌ PPi + CDP-1,2-dihexadecanoylglycerol in the cytosol. CDP-diacylglycerol synthetase (n-C16:0) (EC 2.7.7.41), no gene assigned.
- L-Serine + CDP-1,2-dihexadecanoylglycerol → CMP + H+ + phosphatidylserine dihexadecanoyl in the cytosol. Phosphatidylserine syntase (n-C16:0) (EC 2.7.8.8), no gene assigned.
- 2 H+ + phosphatidylserine dihexadecanoyl ⇌ CO2 + phosphatidylethanolamine dihexadecanoyl in the cytosol. Phosphatidylserine decarboxylase (n-C16:0) (EC 4.1.1.65), no gene assigned.
- H2O + 1,2-dihexadecanoyl-sn-glycerol 3-phosphate → Phosphate + H+ + 1,2-Diacyl-sn-glycerol dihexadecanoyl in the cytosol. Phosphatidate phosphatase (n-C16:0) (EC 3.1.3.4), no gene assigned.
- ATP + 1,2-Diacyl-sn-glycerol dihexadecanoyl → ADP + 1,2-dihexadecanoyl-sn-glycerol 3-phosphate in the cytosol. diacylglycerol kinase (n-C16:0) (EC 2.7.1.107), no gene assigned.
- H2O + 1-hexadecanoyl-sn-glycerol 3-phosphate → H+ + Glycerol-3-phosphate + Palmitate in the cytosol. Lysophospholipase L1 (2-acylglycerophosphotidate, n-C16:0) (periplasm) (EC 3.1.1.5), no gene assigned.
- Glycerol-3-phosphate + Hexadecenoyl-ACP → ACP + 1-hexadec-9-enoyl-sn-glycerol 3-phosphate in the cytosol. glycerol-3-phosphate acyltransferase (C16:1) (EC 2.3.1.15), no gene assigned.
- Hexadecenoyl-ACP + 1-hexadec-9-enoyl-sn-glycerol 3-phosphate → ACP + 1,2-dihexadec-9-enoyl-sn-glycerol 3-phosphate in the cytosol. 1-hexadec-7-enoyl-sn-glycerol 3-phosphate O-acyltransferase (n-C16:1) (EC 2.3.1.51), no gene assigned.
- CTP + 1,2-dihexadec-9-enoyl-sn-glycerol 3-phosphate ⇌ PPi + CDP-1,2-dihexadec-9-enoylglycerol in the cytosol. CDP-diacylglycerol synthetase (n-C16:1) (EC 2.7.7.41), no gene assigned.
- L-Serine + CDP-1,2-dihexadec-9-enoylglycerol → CMP + H+ + phosphatidylserine dihexadec-9-enoyl in the cytosol. Phosphatidylserine syntase (n-C16:1) (EC 2.7.8.8), no gene assigned.
- 2 H+ + phosphatidylserine dihexadec-9-enoyl ⇌ CO2 + phosphatidylethanolamine dihexadec-9enoyl in the cytosol. Phosphatidylserine decarboxylase (n-C16:1) (EC 4.1.1.65), no gene assigned.
- 2 S-Adenosyl-L-methionine + phosphatidylethanolamine dihexadec-9enoyl → 2 S-Adenosyl-homocysteine + 3 H+ + cyclopropane phosphatidylethanolamine dihexadec-9,10-cyclo-anoyl in the cytosol. cyclopropane fatty acid synthase (Phosphatidylethanolamine, n-C16:0) (EC 2.1.1.79), no gene assigned.
- H2O + 1,2-dihexadec-9-enoyl-sn-glycerol 3-phosphate → Phosphate + H+ + 1,2-Diacyl-sn-glycerol dihexadec-9-enoyl in the cytosol. Phosphatidate phosphatase (n-C16:1) (EC 3.1.3.4), no gene assigned.
- ATP + 1,2-Diacyl-sn-glycerol dihexadec-9-enoyl → ADP + 1,2-dihexadec-9-enoyl-sn-glycerol 3-phosphate in the cytosol. diacylglycerol kinase (n-C16:1) (EC 2.7.1.107), no gene assigned.
- H2O + 1-hexadec-9-enoyl-sn-glycerol 3-phosphate → H+ + Glycerol-3-phosphate + hexadecenoate in the cytosol. Lysophospholipase L1 (2-acylglycerophosphotidate, n-C16:1) (periplasm) (EC 3.1.1.5), no gene assigned.
- Glycerol-3-phosphate + Octadecanoyl-ACP → ACP + 1-octadecanoyl-sn-glycerol 3-phosphate in the cytosol. glycerol-3-phosphate acyltransferase (C18:0) (EC 2.3.1.15), no gene assigned.
- Octadecanoyl-ACP + 1-octadecanoyl-sn-glycerol 3-phosphate → ACP + 1,2-dioctadecanoyl-sn-glycerol 3-phosphate in the cytosol. 1-octadecanoyl-sn-glycerol 3-phosphate O-acyltransferase (n-C18:0) (EC 2.3.1.51), no gene assigned.
- CTP + 1,2-dioctadecanoyl-sn-glycerol 3-phosphate ⇌ PPi + CDP-1,2-dioctadecanoylglycerol in the cytosol. CDP-diacylglycerol synthetase (n-C18:0) (EC 2.7.7.41), no gene assigned.
- L-Serine + CDP-1,2-dioctadecanoylglycerol → CMP + H+ + phosphatidylserine dioctadecanoyl in the cytosol. Phosphatidylserine syntase (n-C18:0) (EC 2.7.8.8), no gene assigned.
- 2 H+ + phosphatidylserine dioctadecanoyl ⇌ CO2 + phosphatidylethanolamine dioctadecanoyl in the cytosol. Phosphatidylserine decarboxylase (n-C18:0) (EC 4.1.1.65), no gene assigned.
- H2O + 1,2-dioctadecanoyl-sn-glycerol 3-phosphate → Phosphate + H+ + 1,2-Diacyl-sn-glycerol dioctadecanoyl in the cytosol. Phosphatidate phosphatase (n-C18:0) (EC 3.1.3.4), no gene assigned.
- ATP + 1,2-Diacyl-sn-glycerol dioctadecanoyl → ADP + 1,2-dioctadecanoyl-sn-glycerol 3-phosphate in the cytosol. diacylglycerol kinase (n-C18:0) (EC 2.7.1.107), no gene assigned.
- H2O + 1-octadecanoyl-sn-glycerol 3-phosphate → H+ + Glycerol-3-phosphate + ocdca in the cytosol. Lysophospholipase L1 (2-acylglycerophosphotidate, n-C18:0) (periplasm) (EC 3.1.1.5), no gene assigned.
- Glycerol-3-phosphate + Palmitoyl-CoA → CoA + 1-hexadecanoyl-sn-glycerol 3-phosphate in the cytosol. palmitoyl-glycerol-3-phosphate O-acyltransferase (EC 2.3.1.15), no gene assigned.
- Palmitoyl-CoA + 1-hexadecanoyl-sn-glycerol 3-phosphate → CoA + 1,2-dihexadecanoyl-sn-glycerol 3-phosphate in the cytosol. palmitoyl-1-acylglycerol-3-phosphate O-acyltransferase (EC 2.3.1.51), no gene assigned.
- Glycerol-3-phosphate + Myristoyl-CoA → CoA + 1-tetradecanoyl-sn-glycerol 3-phosphate in the cytosol. myristoyl-glycerol-3-phosphate O-acyltransferase (EC 2.3.1.15), no gene assigned.
- Myristoyl-CoA + 1-tetradecanoyl-sn-glycerol 3-phosphate → CoA + 1,2-ditetradecanoyl-sn-glycerol 3-phosphate in the cytosol. myristoyl-1-acylglycerol-3-phosphate O-acyltransferase (EC 2.3.1.51), no gene assigned.
- Glycerol-3-phosphate + fa11coa → CoA + 1-isoheptadecanoyl-sn-glycerol 3-phosphate in the cytosol. isoheptadecanoyl-glycerol-3-phosphate O-acyltransferase (EC 2.3.1.15), no gene assigned.
- fa11coa + 1-isoheptadecanoyl-sn-glycerol 3-phosphate → CoA + 1,2-diisoheptadecanoyl-sn-glycerol 3-phosphate in the cytosol. isoheptadecanoyl-1-acylglycerol-3-phosphate O-acyltransferase (EC 2.3.1.51), no gene assigned.
- CTP + 1,2-diisoheptadecanoyl-sn-glycerol 3-phosphate ⇌ PPi + CDP-1,2-diisoheptadecanoylglycerol in the cytosol. isoheptadecanoyl-phosphatidate cytidylyltransferase (EC 2.7.7.41), no gene assigned.
- L-Serine + CDP-1,2-diisoheptadecanoylglycerol → CMP + H+ + Diisoheptadecanoylphosphatidylserine in the cytosol. isoheptadecanoyl-CDPdiacylglycerol-serine O-phosphatidyltransferase (EC 2.7.8.8), no gene assigned.
- H2O + 1,2-diisoheptadecanoyl-sn-glycerol 3-phosphate → Phosphate + H+ + 1,2-Diisoheptadecanoyl-sn-glycerol in the cytosol. isoheptadecanoyl-phosphatidic acid phosphatase (EC 3.1.3.4), no gene assigned.
- ATP + 1,2-Diisoheptadecanoyl-sn-glycerol → ADP + 1,2-diisoheptadecanoyl-sn-glycerol 3-phosphate in the cytosol. isoheptadecanoyl-Diacylglycerol kinase (EC 2.7.1.107), no gene assigned.
- Glycerol-3-phosphate + fa12coa → CoA + 1-anteisoheptadecanoyl-sn-glycerol 3-phosphate in the cytosol. anteisoheptadecanoyl-glycerol-3-phosphate O-acyltransferase (EC 2.3.1.15), no gene assigned.
- fa12coa + 1-anteisoheptadecanoyl-sn-glycerol 3-phosphate → CoA + 1,2-dianteisoheptadecanoyl-sn-glycerol 3-phosphate in the cytosol. anteisoheptadecanoyl-1-acylglycerol-3-phosphate O-acyltransferase (EC 2.3.1.51), no gene assigned.
- CTP + 1,2-dianteisoheptadecanoyl-sn-glycerol 3-phosphate ⇌ PPi + CDP-1,2-dianteisoheptadecanoylglycerol in the cytosol. anteisoheptadecanoyl-phosphatidate cytidylyltransferase (EC 2.7.7.41), no gene assigned.
- L-Serine + CDP-1,2-dianteisoheptadecanoylglycerol → CMP + H+ + Dianteisoheptadecanoylphosphatidylserine in the cytosol. anteisoheptadecanoyl-CDPdiacylglycerol-serine O-phosphatidyltransferase (EC 2.7.8.8), no gene assigned.
- H2O + 1,2-dianteisoheptadecanoyl-sn-glycerol 3-phosphate → Phosphate + H+ + 1,2-Dianteisoheptadecanoyl-sn-glycerol in the cytosol. anteisoheptadecanoyl-phosphatidic acid phosphatase (EC 3.1.3.4), no gene assigned.
- ATP + 1,2-Dianteisoheptadecanoyl-sn-glycerol → ADP + 1,2-dianteisoheptadecanoyl-sn-glycerol 3-phosphate in the cytosol. anteisoheptadecanoyl-Diacylglycerol kinase (EC 2.7.1.107), no gene assigned.
- Glycerol-3-phosphate + fa1coa → CoA + 1-isotetradecanoyl-sn-glycerol 3-phosphate in the cytosol. isotetradecanoyl-glycerol-3-phosphate O-acyltransferase (EC 2.3.1.15), no gene assigned.
- fa1coa + 1-isotetradecanoyl-sn-glycerol 3-phosphate → CoA + 1,2-diisotetradecanoyl-sn-glycerol 3-phosphate in the cytosol. isotetradecanoyl-1-acylglycerol-3-phosphate O-acyltransferase (EC 2.3.1.51), no gene assigned.
- CTP + 1,2-diisotetradecanoyl-sn-glycerol 3-phosphate ⇌ PPi + CDP-1,2-diisotetradecanoylglycerol in the cytosol. isotetradecanoyl-phosphatidate cytidylyltransferase (EC 2.7.7.41), no gene assigned.
- L-Serine + CDP-1,2-diisotetradecanoylglycerol → CMP + H+ + Diisotetradecanoylphosphatidylserine in the cytosol. isotetradecanoyl-CDPdiacylglycerol-serine O-phosphatidyltransferase (EC 2.7.8.8), no gene assigned.
- H2O + 1,2-diisotetradecanoyl-sn-glycerol 3-phosphate → Phosphate + H+ + 1,2-Diisotetradecanoyl-sn-glycerol in the cytosol. isotetradecanoyl-phosphatidic acid phosphatase (EC 3.1.3.4), no gene assigned.
- ATP + 1,2-Diisotetradecanoyl-sn-glycerol → ADP + 1,2-diisotetradecanoyl-sn-glycerol 3-phosphate in the cytosol. isotetradecanoyl-Diacylglycerol kinase (EC 2.7.1.107), no gene assigned.
- Glycerol-3-phosphate + fa3coa → CoA + 1-isopentadecanoyl-sn-glycerol 3-phosphate in the cytosol. isopentadecanoyl-glycerol-3-phosphate O-acyltransferase (EC 2.3.1.15), no gene assigned.
- fa3coa + 1-isopentadecanoyl-sn-glycerol 3-phosphate → CoA + 1,2-diisopentadecanoyl-sn-glycerol 3-phosphate in the cytosol. isopentadecanoyl-1-acylglycerol-3-phosphate O-acyltransferase (EC 2.3.1.51), no gene assigned.
- CTP + 1,2-diisopentadecanoyl-sn-glycerol 3-phosphate ⇌ PPi + CDP-1,2-diisopentadecanoylglycerol in the cytosol. isopentadecanoyl-phosphatidate cytidylyltransferase (EC 2.7.7.41), no gene assigned.
- L-Serine + CDP-1,2-diisopentadecanoylglycerol → CMP + H+ + Diisopentadecanoylphosphatidylserine in the cytosol. isopentadecanoyl-CDPdiacylglycerol-serine O-phosphatidyltransferase (EC 2.7.8.8), no gene assigned.
- H2O + 1,2-diisopentadecanoyl-sn-glycerol 3-phosphate → Phosphate + H+ + 1,2-Diisopentadecanoyl-sn-glycerol in the cytosol. isopentadecanoyl-phosphatidic acid phosphatase (EC 3.1.3.4), no gene assigned.
- ATP + 1,2-Diisopentadecanoyl-sn-glycerol → ADP + 1,2-diisopentadecanoyl-sn-glycerol 3-phosphate in the cytosol. isopentadecanoyl-Diacylglycerol kinase (EC 2.7.1.107), no gene assigned.
- Glycerol-3-phosphate + fa4coa → CoA + 1-anteisopentadecanoyl-sn-glycerol 3-phosphate in the cytosol. anteisopentadecanoyl-glycerol-3-phosphate O-acyltransferase (EC 2.3.1.15), no gene assigned.
- fa4coa + 1-anteisopentadecanoyl-sn-glycerol 3-phosphate → CoA + 1,2-dianteisopentadecanoyl-sn-glycerol 3-phosphate in the cytosol. anteisopentadecanoyl-1-acylglycerol-3-phosphate O-acyltransferase (EC 2.3.1.51), no gene assigned.
- CTP + 1,2-dianteisopentadecanoyl-sn-glycerol 3-phosphate ⇌ PPi + CDP-1,2-dianteisopentadecanoylglycerol in the cytosol. anteisopentadecanoyl-phosphatidate cytidylyltransferase (EC 2.7.7.41), no gene assigned.
- L-Serine + CDP-1,2-dianteisopentadecanoylglycerol → CMP + H+ + Dianteisopentadecanoylphosphatidylserine in the cytosol. anteisopentadecanoyl-CDPdiacylglycerol-serine O-phosphatidyltransferase (EC 2.7.8.8), no gene assigned.
- H2O + 1,2-dianteisopentadecanoyl-sn-glycerol 3-phosphate → Phosphate + H+ + 1,2-Dianteisopentadecanoyl-sn-glycerol in the cytosol. anteisopentadecanoyl-phosphatidic acid phosphatase (EC 3.1.3.4), no gene assigned.
- ATP + 1,2-Dianteisopentadecanoyl-sn-glycerol → ADP + 1,2-dianteisopentadecanoyl-sn-glycerol 3-phosphate in the cytosol. anteisopentadecanoyl-Diacylglycerol kinase (EC 2.7.1.107), no gene assigned.